A KEGG organism pathway
Organism: Candidatus Phytoplasma vitis (Prokaryotes > Bacteria > Mycoplasmatota > Phytoplasma)
Projected from a reference pathway through KEGG orthologs, so not all of it need apply to this organism.
Only part of this genome's gene assignments is listed here.

## Genes
ligA (M6G77_01170): DNA ligase (NAD+) [K01972; EC 6.5.1.2]
uvrA (M6G77_01530): excinuclease ABC subunit A [K03701]
uvrB (M6G77_01535): excinuclease ABC subunit B [K03702]

The pathway described above: Nucleotide excision repair - Candidatus Phytoplasma vitis
KEGG pathway pvh03420
Class: Genetic Information Processing > Replication and repair
